# Glycerolipid metabolism - Thermus scotoductus
KEGG pathway tsc00561
Organism: Thermus scotoductus (Prokaryotes > Bacteria > Deinococcota > Thermus)
Genes are placed on KEGG's reference pathway by orthology. The organism may not use every step.
Class: Metabolism > Lipid metabolism

Reactions
* 1-Acyl-sn-glycerol 3-phosphate => Phosphatidate. Phosphatidate + CoA <=> 1-Acyl-sn-glycerol 3-phosphate + Acyl-CoA (R02241, EC 2.3.1.51). Catalysed by 1-acyl-sn-glycerol-3-phosphate acyltransferase: TSC_c20240.
* Glycerol => sn-Glycerol 3-phosphate. ATP + Glycerol <=> ADP + sn-Glycerol 3-phosphate (R00847, EC 2.7.1.30). Catalysed by glycerol kinase: glpK (TSC_c19190).
* Acyl phosphate + sn-Glycerol 3-phosphate => 1-Acyl-sn-glycerol 3-phosphate. Acyl phosphate + sn-Glycerol 3-phosphate <=> 1-Acyl-sn-glycerol 3-phosphate + Orthophosphate (R12241, EC 2.3.1.275). Catalysed by acyl phosphate:glycerol-3-phosphate acyltransferase: TSC_c07290, plsY (TSC_c08520), TSC_c09500.
* 1,2-Diacyl-sn-glycerol => Phosphatidate. ATP + 1,2-Diacyl-sn-glycerol <=> ADP + Phosphatidate (R02240, EC 2.7.1.107). Catalysed by diacylglycerol kinase (ATP): TSC_c09310.
* Digalactosyl-diacylglycerol => 1,2-Diacyl-3-beta-D-galactosyl-sn-glycerol. Digalactosyl-diacylglycerol + H2O <=> 1,2-Diacyl-3-beta-D-galactosyl-sn-glycerol + D-Galactose (R04470, EC 3.2.1.22). Catalysed by alpha-galactosidase: TSC_c19210.
* 1,2-Diacyl-sn-glycerol => 1,2-Diacyl-3-alpha-D-glucosyl-sn-glycerol. UDP-glucose + 1,2-Diacyl-sn-glycerol <=> UDP + 1,2-Diacyl-3-alpha-D-glucosyl-sn-glycerol (R10850, EC 2.4.1.337). Catalysed by 1,2-diacylglycerol 3-alpha-glucosyltransferase: TSC_c13280.
* D-Glyceraldehyde <=> D-Glycerate. D-Glyceraldehyde + NAD+ + H2O <=> D-Glycerate + NADH + H+ (R01752, EC 1.2.1.3). Catalysed by aldehyde dehydrogenase (NAD+): TSC_c16730.
* D-Glycerate => 2-Phospho-D-glycerate. D-Glycerate + ATP <=> 2-Phospho-D-glycerate + ADP (R08572, EC 2.7.1.165). Catalysed by glycerate 2-kinase: ttuD (TSC_c05380).
* Acyl-[acyl-carrier protein] => Acyl phosphate. Acyl-[acyl-carrier protein] + Orthophosphate <=> Acyl phosphate + Acyl-carrier protein (R12240, EC 2.3.1.274). Catalysed by phosphate acyltransferase: plsX (TSC_c03590).
